Pathway: Chlorocyclohexane and chlorobenzene degradation - Thermosynechococcus vestitus
KEGG pathway tel00361
Organism: Thermosynechococcus vestitus (Prokaryotes > Bacteria > Cyanobacteriota > Thermosynechococcus)
Derived from the reference map by orthology, which does not show that the pathway is active here.
Class: Metabolism > Xenobiotics biodegradation and metabolism

[Reactions]
* 2,5-Dichloro-carboxymethylenebut-2-en-4-olide => 2,5-Dichloro-4-oxohex-2-enedioate. 2,5-Dichloro-carboxymethylenebut-2-en-4-olide + H2O <=> 2,5-Dichloro-4-oxohex-2-enedioate (R06835, EC 3.1.1.45). Catalysed by carboxymethylenebutenolidase: ORF_ID:tlr1423 (tlr1423).
* cis-2-Chloro-4-carboxymethylenebut-2-en-1,4-olide => 2-Chloromaleylacetate. cis-2-Chloro-4-carboxymethylenebut-2-en-1,4-olide + H2O <=> 2-Chloromaleylacetate (R05511, EC 3.1.1.45). Catalysed by carboxymethylenebutenolidase: ORF_ID:tlr1423.
* trans-4-Carboxymethylenebut-2-en-4-olide => 2-Maleylacetate. trans-4-Carboxymethylenebut-2-en-4-olide + H2O <=> 2-Maleylacetate (R06838, EC 3.1.1.45). Catalysed by carboxymethylenebutenolidase: ORF_ID:tlr1423.
* cis-4-Carboxymethylenebut-2-en-4-olide => 2-Maleylacetate. cis-4-Carboxymethylenebut-2-en-4-olide + H2O <=> 2-Maleylacetate (R03893, EC 3.1.1.45). Catalysed by carboxymethylenebutenolidase: ORF_ID:tlr1423.
* Protoanemonin => cis-Acetylacrylate. Protoanemonin + H2O <=> cis-Acetylacrylate (R05510, EC 3.1.1.45). Catalysed by carboxymethylenebutenolidase: ORF_ID:tlr1423.
* 2,3,5-Trichlorodienelactone => 2,3,5-Trichloromaleylacetate. 2,3,5-Trichlorodienelactone + H2O <=> 2,3,5-Trichloromaleylacetate (R09136, EC 3.1.1.45). Catalysed by carboxymethylenebutenolidase: ORF_ID:tlr1423.
